Pathway: Fatty acid biosynthesis - Schleiferilactobacillus harbinensis
KEGG pathway lhb00061
Organism: Schleiferilactobacillus harbinensis (Prokaryotes > Bacteria > Bacilli > Schleiferilactobacillus)
Genes are placed on KEGG's reference pathway by orthology. The organism may not use every step.
Class: Metabolism > Lipid metabolism

Fatty acid biosynthesis, elongation (module M00083, complete in this genome)
1. Acetyl-[acyl-carrier protein] + Malonyl-[acyl-carrier protein] => Acetoacetyl-[acp]. Acetyl-[acyl-carrier protein] + Malonyl-[acyl-carrier protein] <=> Acetoacetyl-[acp] + CO2 + Acyl-carrier protein (R04355, EC 2.3.1.179). Catalysed by 3-oxoacyl-[acyl-carrier-protein] synthase II: fabF (D1010_16230).
2. Acetoacetyl-[acp] <=> (3R)-3-Hydroxybutanoyl-[acyl-carrier protein]. (3R)-3-Hydroxybutanoyl-[acyl-carrier protein] + NADP+ <=> Acetoacetyl-[acp] + NADPH + H+ (R04533, EC 1.1.1.100). Catalysed by 3-oxoacyl-[acyl-carrier protein] reductase: D1010_16240, D1010_05090.
3. (3R)-3-Hydroxybutanoyl-[acyl-carrier protein] <=> But-2-enoyl-[acyl-carrier protein]. (3R)-3-Hydroxybutanoyl-[acyl-carrier protein] <=> But-2-enoyl-[acyl-carrier protein] + H2O (R04428, EC 4.2.1.59). Catalysed by 3-hydroxyacyl-[acyl-carrier-protein] dehydratase: D1010_16220, fabZ (D1010_16265).
4. But-2-enoyl-[acyl-carrier protein] <=> Butyryl-[acp]. Butyryl-[acp] + NAD+ <=> But-2-enoyl-[acyl-carrier protein] + NADH + H+ (R04429, EC 1.3.1.9). Catalysed by enoyl-[acyl-carrier protein] reductase I: fabI (D1010_16200). Alternatively: Butyryl-[acp] + NADP+ <=> But-2-enoyl-[acyl-carrier protein] + NADPH + H+ (R04430, EC 1.3.1.10). Catalysed by enoyl-[acyl-carrier protein] reductase I: fabI.
5. Butyryl-[acp] + Malonyl-[acyl-carrier protein] => 3-Oxohexanoyl-[acp]. Butyryl-[acp] + Malonyl-[acyl-carrier protein] <=> 3-Oxohexanoyl-[acp] + CO2 + Acyl-carrier protein (R04952, EC 2.3.1.179). Catalysed by 3-oxoacyl-[acyl-carrier-protein] synthase II: fabF.
6. 3-Oxohexanoyl-[acp] <=> (3R)-3-Hydroxyhexanoyl-[acyl-carrier protein]. (3R)-3-Hydroxyhexanoyl-[acyl-carrier protein] + NADP+ <=> 3-Oxohexanoyl-[acp] + NADPH + H+ (R04953, EC 1.1.1.100). Catalysed by 3-oxoacyl-[acyl-carrier protein] reductase: D1010_16240, D1010_05090.
7. (3R)-3-Hydroxyhexanoyl-[acyl-carrier protein] <=> trans-Hex-2-enoyl-[acp]. (3R)-3-Hydroxyhexanoyl-[acyl-carrier protein] <=> trans-Hex-2-enoyl-[acp] + H2O (R04954, EC 4.2.1.59). Catalysed by 3-hydroxyacyl-[acyl-carrier-protein] dehydratase: D1010_16220, fabZ.
8. trans-Hex-2-enoyl-[acp] <=> Hexanoyl-[acp]. Hexanoyl-[acp] + NAD+ <=> trans-Hex-2-enoyl-[acp] + NADH + H+ (R04955, EC 1.3.1.9). Catalysed by enoyl-[acyl-carrier protein] reductase I: fabI. Alternatively: Hexanoyl-[acp] + NADP+ <=> trans-Hex-2-enoyl-[acp] + NADPH + H+ (R04956, EC 1.3.1.10). Catalysed by enoyl-[acyl-carrier protein] reductase I: fabI.
9. Hexanoyl-[acp] + Malonyl-[acyl-carrier protein] => 3-Oxooctanoyl-[acp]. Hexanoyl-[acp] + Malonyl-[acyl-carrier protein] <=> 3-Oxooctanoyl-[acp] + CO2 + Acyl-carrier protein (R04957, EC 2.3.1.179). Catalysed by 3-oxoacyl-[acyl-carrier-protein] synthase II: fabF.
10. 3-Oxooctanoyl-[acp] <=> (3R)-3-Hydroxyoctanoyl-[acyl-carrier protein]. (3R)-3-Hydroxyoctanoyl-[acyl-carrier protein] + NADP+ <=> 3-Oxooctanoyl-[acp] + NADPH + H+ (R04536, EC 1.1.1.100). Catalysed by 3-oxoacyl-[acyl-carrier protein] reductase: D1010_16240, D1010_05090.
11. (3R)-3-Hydroxyoctanoyl-[acyl-carrier protein] <=> trans-Oct-2-enoyl-[acp]. (3R)-3-Hydroxyoctanoyl-[acyl-carrier protein] <=> trans-Oct-2-enoyl-[acp] + H2O (R04537, EC 4.2.1.59). Catalysed by 3-hydroxyacyl-[acyl-carrier-protein] dehydratase: D1010_16220, fabZ.
12. trans-Oct-2-enoyl-[acp] <=> Octanoyl-[acp]. Octanoyl-[acp] + NAD+ <=> trans-Oct-2-enoyl-[acp] + NADH + H+ (R04958, EC 1.3.1.9). Catalysed by enoyl-[acyl-carrier protein] reductase I: fabI. Alternatively: Octanoyl-[acp] + NADP+ <=> trans-Oct-2-enoyl-[acp] + NADPH + H+ (R04959, EC 1.3.1.10). Catalysed by enoyl-[acyl-carrier protein] reductase I: fabI.
13. Octanoyl-[acp] + Malonyl-[acyl-carrier protein] => 3-Oxodecanoyl-[acp]. Octanoyl-[acp] + Malonyl-[acyl-carrier protein] <=> 3-Oxodecanoyl-[acp] + CO2 + Acyl-carrier protein (R04960, EC 2.3.1.179). Catalysed by 3-oxoacyl-[acyl-carrier-protein] synthase II: fabF.
14. 3-Oxodecanoyl-[acp] <=> (3R)-3-Hydroxydecanoyl-[acyl-carrier protein]. (3R)-3-Hydroxydecanoyl-[acyl-carrier protein] + NADP+ <=> 3-Oxodecanoyl-[acp] + NADPH (R04534, EC 1.1.1.100). Catalysed by 3-oxoacyl-[acyl-carrier protein] reductase: D1010_16240, D1010_05090.
15. (3R)-3-Hydroxydecanoyl-[acyl-carrier protein] <=> trans-Dec-2-enoyl-[acp]. (3R)-3-Hydroxydecanoyl-[acyl-carrier protein] <=> trans-Dec-2-enoyl-[acp] + H2O (R04535, EC 4.2.1.59). Catalysed by 3-hydroxyacyl-[acyl-carrier-protein] dehydratase: D1010_16220, fabZ.
16. trans-Dec-2-enoyl-[acp] <=> Decanoyl-[acp]. Decanoyl-[acp] + NAD+ <=> trans-Dec-2-enoyl-[acp] + NADH + H+ (R04961, EC 1.3.1.9). Catalysed by enoyl-[acyl-carrier protein] reductase I: fabI. Alternatively: Decanoyl-[acp] + NADP+ <=> trans-Dec-2-enoyl-[acp] + NADPH + H+ (R04962, EC 1.3.1.10). Catalysed by enoyl-[acyl-carrier protein] reductase I: fabI.
17. Decanoyl-[acp] + Malonyl-[acyl-carrier protein] => 3-Oxododecanoyl-[acp]. Decanoyl-[acp] + Malonyl-[acyl-carrier protein] <=> 3-Oxododecanoyl-[acp] + CO2 + Acyl-carrier protein (R04963, EC 2.3.1.179). Catalysed by 3-oxoacyl-[acyl-carrier-protein] synthase II: fabF.
18. 3-Oxododecanoyl-[acp] <=> (3R)-3-Hydroxydodecanoyl-[acyl-carrier protein]. (3R)-3-Hydroxydodecanoyl-[acyl-carrier protein] + NADP+ <=> 3-Oxododecanoyl-[acp] + NADPH + H+ (R04964, EC 1.1.1.100). Catalysed by 3-oxoacyl-[acyl-carrier protein] reductase: D1010_16240, D1010_05090.
19. (3R)-3-Hydroxydodecanoyl-[acyl-carrier protein] <=> trans-Dodec-2-enoyl-[acp]. (3R)-3-Hydroxydodecanoyl-[acyl-carrier protein] <=> trans-Dodec-2-enoyl-[acp] + H2O (R04965, EC 4.2.1.59). Catalysed by 3-hydroxyacyl-[acyl-carrier-protein] dehydratase: D1010_16220, fabZ.
20. trans-Dodec-2-enoyl-[acp] <=> Dodecanoyl-[acyl-carrier protein]. Dodecanoyl-[acyl-carrier protein] + NAD+ <=> trans-Dodec-2-enoyl-[acp] + NADH + H+ (R04724, EC 1.3.1.9). Catalysed by enoyl-[acyl-carrier protein] reductase I: fabI. Alternatively: Dodecanoyl-[acyl-carrier protein] + NADP+ <=> trans-Dodec-2-enoyl-[acp] + NADPH + H+ (R04725, EC 1.3.1.10). Catalysed by enoyl-[acyl-carrier protein] reductase I: fabI.
21. Dodecanoyl-[acyl-carrier protein] + Malonyl-[acyl-carrier protein] => 3-Oxotetradecanoyl-[acp]. Dodecanoyl-[acyl-carrier protein] + Malonyl-[acyl-carrier protein] <=> 3-Oxotetradecanoyl-[acp] + CO2 + Acyl-carrier protein (R04726, EC 2.3.1.179). Catalysed by 3-oxoacyl-[acyl-carrier-protein] synthase II: fabF.
22. 3-Oxotetradecanoyl-[acp] <=> (3R)-3-Hydroxytetradecanoyl-[acyl-carrier protein]. (3R)-3-Hydroxytetradecanoyl-[acyl-carrier protein] + NADP+ <=> 3-Oxotetradecanoyl-[acp] + NADPH + H+ (R04566, EC 1.1.1.100). Catalysed by 3-oxoacyl-[acyl-carrier protein] reductase: D1010_16240, D1010_05090.
23. (3R)-3-Hydroxytetradecanoyl-[acyl-carrier protein] <=> trans-Tetradec-2-enoyl-[acp]. (3R)-3-Hydroxytetradecanoyl-[acyl-carrier protein] <=> trans-Tetradec-2-enoyl-[acp] + H2O (R04568, EC 4.2.1.59). Catalysed by 3-hydroxyacyl-[acyl-carrier-protein] dehydratase: D1010_16220, fabZ.
24. trans-Tetradec-2-enoyl-[acp] <=> Tetradecanoyl-[acp]. Tetradecanoyl-[acp] + NAD+ <=> trans-Tetradec-2-enoyl-[acp] + NADH + H+ (R04966, EC 1.3.1.9). Catalysed by enoyl-[acyl-carrier protein] reductase I: fabI. Alternatively: Tetradecanoyl-[acp] + NADP+ <=> trans-Tetradec-2-enoyl-[acp] + NADPH + H+ (R04967, EC 1.3.1.10). Catalysed by enoyl-[acyl-carrier protein] reductase I: fabI.
25. Tetradecanoyl-[acp] + Malonyl-[acyl-carrier protein] => 3-Oxohexadecanoyl-[acp]. Tetradecanoyl-[acp] + Malonyl-[acyl-carrier protein] <=> 3-Oxohexadecanoyl-[acp] + CO2 + Acyl-carrier protein (R04968, EC 2.3.1.179). Catalysed by 3-oxoacyl-[acyl-carrier-protein] synthase II: fabF.
26. 3-Oxohexadecanoyl-[acp] <=> (3R)-3-Hydroxypalmitoyl-[acyl-carrier protein]. (3R)-3-Hydroxypalmitoyl-[acyl-carrier protein] + NADP+ <=> 3-Oxohexadecanoyl-[acp] + NADPH + H+ (R04543, EC 1.1.1.100). Catalysed by 3-oxoacyl-[acyl-carrier protein] reductase: D1010_16240, D1010_05090.
27. (3R)-3-Hydroxypalmitoyl-[acyl-carrier protein] <=> trans-Hexadec-2-enoyl-[acp]. (3R)-3-Hydroxypalmitoyl-[acyl-carrier protein] <=> trans-Hexadec-2-enoyl-[acp] + H2O (R04544, EC 4.2.1.59). Catalysed by 3-hydroxyacyl-[acyl-carrier-protein] dehydratase: D1010_16220, fabZ.
28. trans-Hexadec-2-enoyl-[acp] <=> Hexadecanoyl-[acp]. Hexadecanoyl-[acp] + NAD+ <=> trans-Hexadec-2-enoyl-[acp] + NADH + H+ (R04969, EC 1.3.1.9). Catalysed by enoyl-[acyl-carrier protein] reductase I: fabI. Alternatively: Hexadecanoyl-[acp] + NADP+ <=> trans-Hexadec-2-enoyl-[acp] + NADPH + H+ (R04970, EC 1.3.1.10). Catalysed by enoyl-[acyl-carrier protein] reductase I: fabI.

Fatty acid biosynthesis, initiation (module M00082, partly present)
1. Acetyl-CoA <=> Malonyl-CoA. ATP + Acetyl-CoA + HCO3- <=> ADP + Orthophosphate + Malonyl-CoA (R00742, EC 6.4.1.2). Catalysed by acetyl-CoA carboxylase carboxyl transferase subunit alpha: D1010_16205; acetyl-CoA carboxylase carboxyl transferase subunit beta: D1010_16210; acetyl-CoA carboxylase biotin carboxyl carrier protein: D1010_16225.
2. Malonyl-CoA => Malonyl-[acyl-carrier protein]. Malonyl-CoA + Acyl-carrier protein <=> CoA + Malonyl-[acyl-carrier protein] (R01626, EC 2.3.1.39). Catalysed by [acyl-carrier-protein] S-malonyltransferase: D1010_16245.
3. From the substrate of step 1: Acetyl-CoA => Acetyl-[acyl-carrier protein]. Reaction R01624. No gene is listed for this step.
4. Acetyl-[acyl-carrier protein] + Malonyl-[acyl-carrier protein] => Acetoacetyl-[acp]. Reaction R04355 (fabF), as in step 1 of module M00083.
Alternative to steps 3-4: Acetyl-CoA + Malonyl-[acyl-carrier protein] => Acetoacetyl-[acp]. Acetyl-CoA + Malonyl-[acyl-carrier protein] <=> Acetoacetyl-[acp] + CoA + CO2 (R10707, EC 2.3.1.180). Catalysed by 3-oxoacyl-[acyl-carrier-protein] synthase III: fabH (D1010_16255).

Further reactions
Acyl-[acyl-carrier protein] + Malonyl-[acyl-carrier protein] => 3-Oxoacyl-[acyl-carrier protein]. Acyl-[acyl-carrier protein] + Malonyl-[acyl-carrier protein] <=> 3-Oxoacyl-[acyl-carrier protein] + CO2 + Acyl-carrier protein (R02768, EC 2.3.1.179). Catalysed by 3-oxoacyl-[acyl-carrier-protein] synthase II: fabF.
3-Oxoacyl-[acyl-carrier protein] <=> (3R)-3-Hydroxyacyl-[acyl-carrier protein]. (3R)-3-Hydroxyacyl-[acyl-carrier protein] + NADP+ <=> 3-Oxoacyl-[acyl-carrier protein] + NADPH + H+ (R02767, EC 1.1.1.100). Catalysed by 3-oxoacyl-[acyl-carrier protein] reductase: D1010_16240, D1010_05090.
(3R)-3-Hydroxyacyl-[acyl-carrier protein] <=> trans-2,3-Dehydroacyl-[acyl-carrier protein]. (3R)-3-Hydroxyacyl-[acyl-carrier protein] <=> trans-2,3-Dehydroacyl-[acyl-carrier protein] + H2O (R10208, EC 4.2.1.59). Catalysed by 3-hydroxyacyl-[acyl-carrier-protein] dehydratase: D1010_16220, fabZ.
trans-2,3-Dehydroacyl-[acyl-carrier protein] <=> Acyl-[acyl-carrier protein]. Acyl-[acyl-carrier protein] + NAD+ <=> trans-2,3-Dehydroacyl-[acyl-carrier protein] + NADH + H+ (R01403, EC 1.3.1.9). Catalysed by enoyl-[acyl-carrier protein] reductase I: fabI.
trans-2,3-Dehydroacyl-[acyl-carrier protein] <=> Acyl-[acyl-carrier protein]. Acyl-[acyl-carrier protein] + NADP+ <=> trans-2,3-Dehydroacyl-[acyl-carrier protein] + NADPH + H+ (R01404, EC 1.3.1.10). Catalysed by enoyl-[acyl-carrier protein] reductase I: fabI.
Hexadecanoyl-[acp] + Malonyl-[acyl-carrier protein] => 3-Oxostearoyl-[acp]. Hexadecanoyl-[acp] + Malonyl-[acyl-carrier protein] <=> 3-Oxostearoyl-[acp] + Acyl-carrier protein + CO2 (R07762, EC 2.3.1.179). Catalysed by 3-oxoacyl-[acyl-carrier-protein] synthase II: fabF.
3-Oxostearoyl-[acp] <=> (3R)-3-Hydroxyoctadecanoyl-[acyl-carrier protein]. 3-Oxostearoyl-[acp] + NADPH + H+ <=> (3R)-3-Hydroxyoctadecanoyl-[acyl-carrier protein] + NADP+ (R07763, EC 1.1.1.100). Catalysed by 3-oxoacyl-[acyl-carrier protein] reductase: D1010_16240, D1010_05090.
(3R)-3-Hydroxyoctadecanoyl-[acyl-carrier protein] <=> (2E)-Octadecenoyl-[acp]. (3R)-3-Hydroxyoctadecanoyl-[acyl-carrier protein] <=> (2E)-Octadecenoyl-[acp] + H2O (R07764, EC 2.3.1.-, 4.2.1.-). Catalysed by 3-hydroxyacyl-[acyl-carrier-protein] dehydratase: D1010_16220, fabZ.
(2E)-Octadecenoyl-[acp] <=> Octadecanoyl-[acyl-carrier protein]. (2E)-Octadecenoyl-[acp] + NADH + H+ <=> Octadecanoyl-[acyl-carrier protein] + NAD+ (R07765, EC 1.3.1.9). Catalysed by enoyl-[acyl-carrier protein] reductase I: fabI.

Compounds on the reference map, across all species
Acetyl-CoA; Malonyl-CoA; Palmitoyl-CoA; Acyl-[acyl-carrier protein]; Acyl-carrier protein; Hexadecanoic acid; Malonate; Long-chain fatty acid; 3-Oxoacyl-[acyl-carrier protein]; trans-2,3-Dehydroacyl-[acyl-carrier protein]; (9Z)-Octadecenoic acid; Oleoyl-[acyl-carrier protein]; Malonyl-[acyl-carrier protein]; (3R)-3-Hydroxyacyl-[acyl-carrier protein]; Octadecanoic acid; Decanoic acid; Dodecanoic acid; Long-chain acyl-CoA; Acetyl-[acyl-carrier protein]; Octadecanoyl-[acyl-carrier protein]; cis-Dec-3-enoyl-[acp]; But-2-enoyl-[acyl-carrier protein]; (3R)-3-Hydroxybutanoyl-[acyl-carrier protein]; (3R)-3-Hydroxydecanoyl-[acyl-carrier protein]; (3R)-3-Hydroxyoctanoyl-[acyl-carrier protein]; (3R)-3-Hydroxypalmitoyl-[acyl-carrier protein]; (3R)-3-Hydroxytetradecanoyl-[acyl-carrier protein]; Dodecanoyl-[acyl-carrier protein]; Acetoacetyl-[acp]; Butyryl-[acp]; 3-Oxohexanoyl-[acp]; (3R)-3-Hydroxyhexanoyl-[acyl-carrier protein]; trans-Hex-2-enoyl-[acp]; Hexanoyl-[acp]; 3-Oxooctanoyl-[acp]; trans-Oct-2-enoyl-[acp]; Octanoyl-[acp]; 3-Oxodecanoyl-[acp]; trans-Dec-2-enoyl-[acp]; Decanoyl-[acp]; 3-Oxododecanoyl-[acp]; (3R)-3-Hydroxydodecanoyl-[acyl-carrier protein]; trans-Dodec-2-enoyl-[acp]; 3-Oxotetradecanoyl-[acp]; trans-Tetradec-2-enoyl-[acp]; Tetradecanoyl-[acp]; 3-Oxohexadecanoyl-[acp]; trans-Hexadec-2-enoyl-[acp]; Hexadecanoyl-[acp]; Octanoic acid; Tetradecanoic acid; (9Z)-Hexadecenoic acid; 3-Oxostearoyl-[acp]; (3R)-3-Hydroxyoctadecanoyl-[acyl-carrier protein]; (2E)-Octadecenoyl-[acp]; Hexadecenoyl-[acyl-carrier protein]; Long-chain acyl-[acyl-carrier protein]; n-7 Unsaturated acyl-[acyl-carrier protein]

Modules complete in this genome
Fatty acid biosynthesis, elongation (M00083)

Related pathways
Fatty acid elongation; Fatty acid degradation; Glycerolipid metabolism; Glycerophospholipid metabolism; Pyruvate metabolism
